Ap1m1
Organism: Mus musculus (translated from human by orthology)
Identifier: P35585
Protein name: AP-1 complex subunit mu-1

Regulation collected from pathway and interaction resources:
Gak acts on Ap1m1 [HPRD, PhosphoPoint, SPIKE; PMID 10887964, 12010461, 16189514]
Aak1 (AP2-associated protein kinase 1) activates Ap1m1 [HPRD, PhosphoSite, SIGNOR, iPTMnet, phosphoELM; PMID 11877461]
Ar (Androgen receptor) regulates transcription of Ap1m1 [HTRIdb; PMID 20610535]
Phosphorylation at Thr144 by Aak1 [HPRD, PhosphoSite, SIGNOR, phosphoELM; PMID 11877461]
Binding partners, no direction known: Ap1m2 [HPRD, SPIKE; PMID 10535737, 11157985, 16189514]; Ap2b1 [HINT, HPRD, IntAct, SPIKE; PMID 33961781, 9341158, 16189514, 9420248]; Dvl2 [HPRD, SPIKE; PMID 16189514, 16713569]; Fxr2 [HPRD, HuRI, IntAct, SPIKE; PMID 16189514, 25416956, 32296183, 16713569]; Hook2 [HINT, HuRI; PMID 32073997]; Krt40 [HuRI, IntAct; PMID 25416956, 32296183]; Lamp1 [HPRD, SPIKE; PMID 7569928, 16189514]; Ldoc1 [HPRD, HuRI, IntAct, SPIKE; PMID 16189514, 19060904, 32296183]; Mea1 [HINT, HuRI, IntAct; PMID 33961781, 32296183]; Mtf1 [HPRD, IntAct, SPIKE; PMID 16189514, 19060904]; Rnf19b [HINT, HuRI, IntAct; PMID 33961781, 32296183]; Rundc3a [HPRD, HuRI, IntAct, SPIKE; PMID 16189514, 25416956]; Tifa [HPRD, HuRI, IntAct, SPIKE; PMID 16189514, 25416956, 32296183]; Vamp4 [HINT, HPRD, SPIKE; PMID 11598115, 14608369, 16189514]; Zbtb14 [HuRI, IntAct; PMID 25416956, 32296183]; Zbtb43 [HuRI, IntAct; PMID 25416956, 32296183]; Zbtb8a [HuRI, IntAct, SPIKE; PMID 16189514, 25416956, 32296183]